Gluconeogenesis in Staphylococcus shinii

Class: Carbohydrate biosynthesis. Proteins placed by automatic annotation (unreviewed entries).

Member: fructose-bisphosphatase (EC 3.1.3.11). Genes: fbp (BU112_02275, A0A418IIC2)
  beta-D-fructose 1,6-bisphosphate + H2O = beta-D-fructose 6-phosphate + phosphate [RHEA:11064]
Member: glucose-6-phosphate isomerase (EC 5.3.1.9). Genes: pgi (BU112_11465, A0A418ID77)
  alpha-D-glucose 6-phosphate = beta-D-fructose 6-phosphate [RHEA:11816]
Member: triose-phosphate isomerase (EC 5.3.1.1). Genes: tpiA (BU112_09105, A0A418IEF6)
  D-glyceraldehyde 3-phosphate = dihydroxyacetone phosphate [RHEA:18585]
Member: phosphoenolpyruvate carboxykinase (ATP) (EC 4.1.1.49). Genes: pckA (BU112_12585, A0A418ICJ2)
  oxaloacetate + ATP = phosphoenolpyruvate + ADP + CO2 [RHEA:18617]
Member: L-serine ammonia-lyase (EC 4.3.1.17). Genes: sdaAB (BU112_08555, A0A418IER9)
  L-serine = pyruvate + NH4(+) [RHEA:19169]
